Thiamine metabolism - Methylobacterium sp. 4-46
KEGG pathway met00730
Organism: Methylobacterium sp. 4-46 (Prokaryotes > Bacteria > Alphaproteobacteria > Methylobacterium)
The steps and any description are KEGG's general ones. This genome's genes are matched to them by orthology.
Class: Metabolism > Metabolism of cofactors and vitamins

Thiamine biosynthesis, prokaryotes, AIR (+ DXP/glycine) => TMP/TPP (module M00895, partly present)
Step 1: Sulfur-carrier protein => Adenylyl-[sulfur-carrier protein]. Reaction R07459. No gene is listed for this step.
Step 2: Adenylyl-[sulfur-carrier protein] => Thiocarboxy-[sulfur-carrier protein]. Reaction R07461. No gene is listed for this step.
Step 3: New starting compound: Glycine => Iminoglycine. Glycine + Oxygen <=> Iminoglycine + Hydrogen peroxide (R07463, EC 1.4.3.19). Catalysed by glycine oxidase: M446_6771.
Step 4: 1-Deoxy-D-xylulose 5-phosphate + Iminoglycine + Thiocarboxy-[sulfur-carrier protein] => 2-[(2R,5Z)-2-Carboxy-4-methylthiazol-5(2H)-ylidene]ethyl phosphate. 1-Deoxy-D-xylulose 5-phosphate + Iminoglycine + Thiocarboxy-[sulfur-carrier protein] <=> 2-[(2R,5Z)-2-Carboxy-4-methylthiazol-5(2H)-ylidene]ethyl phosphate + Sulfur-carrier protein + 2 H2O (R10247, EC 2.8.1.10). Catalysed by thiazole synthase: M446_6769.
Step 5: 2-[(2R,5Z)-2-Carboxy-4-methylthiazol-5(2H)-ylidene]ethyl phosphate => 2-(2-Carboxy-4-methylthiazol-5-yl)ethyl phosphate. Reaction R09977. No gene is listed for this step.
Step 6: New starting compound: Aminoimidazole ribotide => 4-Amino-2-methyl-5-(phosphooxymethyl)pyrimidine. Aminoimidazole ribotide + S-Adenosyl-L-methionine <=> 4-Amino-2-methyl-5-(phosphooxymethyl)pyrimidine + 5'-Deoxyadenosine + L-Methionine + Formate + CO (R03472, EC 4.1.99.17). Catalysed by phosphomethylpyrimidine synthase: M446_3206.
Step 7: 4-Amino-2-methyl-5-(phosphooxymethyl)pyrimidine => 4-Amino-5-hydroxymethyl-2-methylpyrimidine diphosphate. ATP + 4-Amino-2-methyl-5-(phosphooxymethyl)pyrimidine <=> ADP + 4-Amino-5-hydroxymethyl-2-methylpyrimidine diphosphate (R04509, EC 2.7.4.7). Catalysed by hydroxymethylpyrimidine/phosphomethylpyrimidine kinase: M446_4939.
Step 8: 4-Amino-5-hydroxymethyl-2-methylpyrimidine diphosphate + 2-(2-Carboxy-4-methylthiazol-5-yl)ethyl phosphate => Thiamin monophosphate. 4-Amino-5-hydroxymethyl-2-methylpyrimidine diphosphate + 2-(2-Carboxy-4-methylthiazol-5-yl)ethyl phosphate <=> Thiamin monophosphate + Diphosphate + CO2 (R10712, EC 2.5.1.3). Catalysed by thiamine-phosphate pyrophosphorylase: M446_4940, M446_6005, M446_6768.
Step 9: Thiamin monophosphate => Thiamin diphosphate. ATP + Thiamin monophosphate <=> ADP + Thiamin diphosphate (R00617, EC 2.7.4.16). Catalysed by thiamine-monophosphate kinase: M446_6802.

Thiamine salvage pathway, HMP/HET => TMP (module M00899, partly present)
Step 1: 5-(2-Hydroxyethyl)-4-methylthiazole => 4-Methyl-5-(2-phosphooxyethyl)thiazole. Reaction R04448. No gene is listed for this step.
Step 2: New starting compound: 4-Amino-5-hydroxymethyl-2-methylpyrimidine => 4-Amino-2-methyl-5-(phosphooxymethyl)pyrimidine. ATP + 4-Amino-5-hydroxymethyl-2-methylpyrimidine <=> ADP + 4-Amino-2-methyl-5-(phosphooxymethyl)pyrimidine (R03471, EC 2.7.1.49). Catalysed by hydroxymethylpyrimidine/phosphomethylpyrimidine kinase: M446_4939.
Step 3: 4-Amino-2-methyl-5-(phosphooxymethyl)pyrimidine => 4-Amino-5-hydroxymethyl-2-methylpyrimidine diphosphate. Reaction R04509 (M446_4939), as in step 7 of module M00895.
Step 4: 4-Amino-5-hydroxymethyl-2-methylpyrimidine diphosphate + 4-Methyl-5-(2-phosphooxyethyl)thiazole => Thiamin monophosphate. 4-Amino-5-hydroxymethyl-2-methylpyrimidine diphosphate + 4-Methyl-5-(2-phosphooxyethyl)thiazole <=> Diphosphate + Thiamin monophosphate (R03223, EC 2.5.1.3). Catalysed by thiamine-phosphate pyrophosphorylase: M446_4940, M446_6005, M446_6768.

Further reactions
  Thiamin monophosphate => Thiamine. Thiamin monophosphate + H2O <=> Thiamine + Orthophosphate (R02135, EC 3.1.3.1). Catalysed by alkaline phosphatase: M446_6455.
  Thiamin diphosphate => Thiamin triphosphate. Thiamin diphosphate + ADP <=> Thiamin triphosphate + AMP (R11319, EC 2.7.4.3). Catalysed by adenylate kinase: M446_0332, M446_0783.
  D-Glyceraldehyde 3-phosphate + Pyruvate => 1-Deoxy-D-xylulose 5-phosphate. Pyruvate + D-Glyceraldehyde 3-phosphate <=> 1-Deoxy-D-xylulose 5-phosphate + CO2 (R05636, EC 2.2.1.7). Catalysed by 1-deoxy-D-xylulose-5-phosphate synthase: M446_6352, M446_6391.
  [Enzyme]-cysteine + L-Cysteine => [Enzyme]-S-sulfanylcysteine. [Enzyme]-cysteine + L-Cysteine <=> [Enzyme]-S-sulfanylcysteine + L-Alanine (R07460, EC 2.8.1.7). Catalysed by cysteine desulfurase: M446_3581, M446_5110.
